Pathway: Lysine degradation - Delftia tsuruhatensis
KEGG pathway dts00310
Organism: Delftia tsuruhatensis (Prokaryotes > Bacteria > Betaproteobacteria > Delftia)
Projected from a reference pathway through KEGG orthologs, so not all of it need apply to this organism.
Class: Metabolism > Amino acid metabolism

Reactions:
- 5-Aminopentanoate <=> 5-Oxopentanoate. 5-Aminopentanoate + 2-Oxoglutarate <=> 5-Oxopentanoate + L-Glutamate (R02274, EC 2.6.1.48). Catalysed by 4-aminobutyrate aminotransferase / (S)-3-amino-2-methylpropionate transaminase / 5-aminovalerate transaminase: BI380_22420.
- 5-Oxopentanoate <=> Glutarate. 5-Oxopentanoate + NAD+ + H2O <=> Glutarate + NADH + H+ (R02401, EC 1.2.1.20). Catalysed by succinate-semialdehyde dehydrogenase / glutarate-semialdehyde dehydrogenase: gabD (BI380_22245), gabD (BI380_30015), gabD (BI380_12475), BI380_26465.
- Glutarate => Glutaryl-CoA. Glutarate + Succinyl-CoA <=> Glutaryl-CoA + Succinate (R13035, EC 2.8.3.-). Catalysed by glutaryl-CoA transferase: BI380_22610, BI380_13200.
- Glutaryl-CoA => Crotonoyl-CoA. Glutaryl-CoA + Electron-transferring flavoprotein <=> Crotonoyl-CoA + Reduced electron-transferring flavoprotein + CO2 (R02488, EC 1.3.8.6). Catalysed by glutaryl-CoA dehydrogenase: BI380_13195.
- Crotonoyl-CoA => (S)-3-Hydroxybutanoyl-CoA. (S)-3-Hydroxybutanoyl-CoA <=> Crotonoyl-CoA + H2O (R03026, EC 4.2.1.17). Catalysed by enoyl-CoA hydratase: BI380_16785.
- Acetoacetyl-CoA => Acetyl-CoA. 2 Acetyl-CoA <=> CoA + Acetoacetyl-CoA (R00238, EC 2.3.1.9). Catalysed by acetyl-CoA C-acetyltransferase: BI380_04250, BI380_17725, BI380_22715, BI380_31620, BI380_00710, BI380_25000, BI380_30465, BI380_02265, BI380_21885.
- L-Lysine <=> D-Lysine (R00460, EC 5.1.1.10). Catalysed by amino-acid racemase: BI380_01150.
- Delta1-Piperideine-2-carboxylate => L-Pipecolate. L-Pipecolate + NADP+ <=> Delta1-Piperideine-2-carboxylate + NADPH + H+ (R02203, EC 1.5.1.1). Catalysed by 1-piperideine-2-carboxylate/1-pyrroline-2-carboxylate reductase [NAD(P)H]: BI380_13765.
- 2-Oxoadipate => (R)-2-Hydroxyglutarate. 2-Oxoadipate + Oxygen <=> (R)-2-Hydroxyglutarate + CO2 (R13011, EC 1.13.11.93). Catalysed by 2-oxoadipate dioxygenase/decarboxylase: BI380_26730.
- (R)-2-Hydroxyglutarate <=> 2-Oxoglutarate (R13036, EC 1.1.-.-). Catalysed by (R)-2-hydroxyglutarate dehydrogenase: BI380_00685.
- [Dihydrolipoyllysine-residue succinyltransferase] S-glutaryldihydrolipoyllysine => Glutaryl-CoA. Glutaryl-CoA + Enzyme N6-(dihydrolipoyl)lysine <=> CoA + [Dihydrolipoyllysine-residue succinyltransferase] S-glutaryldihydrolipoyllysine (R02571, EC 2.3.1.61). Catalysed by 2-oxoglutarate dehydrogenase E2 component (dihydrolipoamide succinyltransferase): BI380_03455.
- Enzyme N6-(dihydrolipoyl)lysine => Enzyme N6-(lipoyl)lysine. Enzyme N6-(dihydrolipoyl)lysine + NAD+ <=> Enzyme N6-(lipoyl)lysine + NADH + H+ (R07618, EC 1.8.1.4). Catalysed by dihydrolipoyl dehydrogenase: BI380_05885, BI380_06100, BI380_03460.
- 5-Aminopentanal => 5-Aminopentanoate. 5-Aminopentanal + NAD+ + H2O <=> 5-Aminopentanoate + NADH + H+ (R12215, EC 1.2.1.19). Catalysed by aminobutyraldehyde dehydrogenase: BI380_08860.
- Delta1-Piperideine-2-carboxylate => L-Pipecolate. L-Pipecolate + NAD+ <=> Delta1-Piperideine-2-carboxylate + NADH + H+ (R02201, EC 1.5.1.1). Catalysed by 1-piperideine-2-carboxylate/1-pyrroline-2-carboxylate reductase [NAD(P)H]: BI380_13765.
- 4-Trimethylammoniobutanal => 4-Trimethylammoniobutanoate. 4-Trimethylammoniobutanal + NAD+ + H2O <=> 4-Trimethylammoniobutanoate + NADH + H+ (R03283, EC 1.2.1.3). Catalysed by aldehyde dehydrogenase (NAD+): BI380_30470, BI380_31260, BI380_23560.
